A KEGG organism pathway
Organism: Carlito syrichta (Philippine tarsier) (Eukaryotes > Animals > Mammals > Primates)
The steps and any description are KEGG's general ones. This genome's genes are matched to them by orthology.

[Interactions and regulation (reference wiring, genes placed by orthology)]
- IL6 activates the complex of IL6ST + IL6R.
- 103260907 [IFNA] group (103260907 [IFNA], 103260908 [IFNA], 103260910 [IFNA], 103274154 [IFNA], 103274155 [IFNA], 103274156 [IFNA], 103274157 [IFNA], 103274161 [IFNA], 103274163 [IFNA], 103274165 [IFNA], 103274168 [IFNA]) activates the complex of 103269362 [IFNAR2] + IFNAR1.
- TNF activates TNFRSF1A and TNFRSF1B.
- CCL1 activates CCR8 and ACKR4.
- CCL25 activates CCR9 and ACKR4.
- CCL19 activates ACKR4 and CCR7.
- CCL21 activates ACKR4 and CCR7.
- 103271195 [CCL3] activates CCR5.
- 103254389 [CCL4] activates CCR5.
- CXCL1 activates CXCR1 and 103276381 [CXCR2]/103276389 [CXCR2].
- 103254744 [CXCL5_6] activates CXCR1 and 103276381 [CXCR2]/103276389 [CXCR2].
- CXCL8/103266387 [IL8] activates CXCR1 and 103276381 [CXCR2]/103276389 [CXCR2].
- IL2 activates the complex of IL2RG + IL2RB + IL2RA and the complex of IL2RG + IL2RB.
- IL4 activates the complex of IL4R + IL2RG.
- IL7 activates the complex of IL7R + IL2RG.
- IL11 activates the complex of IL11RA + IL6ST.
- IL12A/IL12B activates the complex of IL12RB2 + IL12RB1.
- IL23A activates the complex of IL12RB1 + IL23R.
- IFNB1 activates the complex of 103269362 [IFNAR2] + IFNAR1.
- IFNW1/103260911 [IFNW]/103274164 [IFNW] activates the complex of 103269362 [IFNAR2] + IFNAR1.
- IFNK activates the complex of 103269362 [IFNAR2] + IFNAR1.
- IFNE activates the complex of 103269362 [IFNAR2] + IFNAR1.
- IFNG activates the complex of IFNGR2 + IFNGR1.
- LTA activates TNFRSF1A, TNFRSF1B, LTBR and TNFRSF14.
- LTB activates LTBR.
- TNFSF14 activates LTBR, TNFRSF14 and TNFRSF6B.
- FASLG activates TNFRSF6B and FAS.
- TGFB1 is linked to the complex of TGFBR1 + TGFBR2 (relation type not given).
- TGFB2 is linked to the complex of TGFBR1 + TGFBR2 (relation type not given).
- TGFB3 is linked to the complex of TGFBR1 + TGFBR2 and the complex of ACVRL1 + TGFBR2 (relation type not given).
- BMP2 activates the complex of BMPR1A + ACVR2A, the complex of BMPR1A + 103255242 [ACVR2B], the complex of BMPR1A + BMPR2, the complex of ACVR2A + BMPR1B, the complex of BMPR1B + 103255242 [ACVR2B] and the complex of BMPR2 + BMPR1B.
- BMP4 activates the complex of BMPR1A + ACVR2A, the complex of BMPR1A + 103255242 [ACVR2B], the complex of BMPR1A + BMPR2, the complex of ACVR2A + BMPR1B, the complex of BMPR1B + 103255242 [ACVR2B] and the complex of BMPR2 + BMPR1B.
- GDF5 activates the complex of BMPR1A + ACVR2A, the complex of BMPR1A + 103255242 [ACVR2B], the complex of BMPR1A + BMPR2, the complex of ACVR2A + BMPR1B, the complex of BMPR1B + 103255242 [ACVR2B] and the complex of BMPR2 + BMPR1B.
- GDF6 activates the complex of BMPR1A + ACVR2A, the complex of BMPR1A + 103255242 [ACVR2B], the complex of BMPR1A + BMPR2, the complex of ACVR2A + BMPR1B, the complex of BMPR1B + 103255242 [ACVR2B] and the complex of BMPR2 + BMPR1B.
- CCL17 activates CCR4.
- CCL22 activates CCR4.
- CCL5 activates CCR4, CCR5, CCR3 and CCR1.
- PPBP activates 103276381 [CXCR2]/103276389 [CXCR2].
- 103261922 [PF4] activates CXCR3.
- CXCL9 activates CXCR3.
- CXCL10 activates CXCR3.
- 103271590 [CXCL11]/103254943 [CXCL11] activates CXCR3.
- IL9 activates the complex of 103267225 [IL9R] + IL2RG.
- IL15 activates the complex of IL15RA + IL2RG + IL2RB.
- IL21 activates the complex of IL21R + IL2RG.
- IL27 activates the complex of IL27RA + IL6ST.
- IL31 activates the complex of IL31RA + 103268934 [OSMR].
- IL1A activates the complex of IL1RAP + IL1R1 and IL1R2.
- IL1B activates the complex of IL1RAP + IL1R1 and IL1R2.
- IL1RN/103261930 [IL1RN] activates IL1R2.
- IL1RN/103261930 [IL1RN] inhibits the complex of IL1RAP + IL1R1.
- IL36RN activates the complex of IL1RAP + IL36R.
- TNFSF15 activates TNFRSF6B and TNFRSF25.
- GDF2 is linked to the complex of ACVRL1 + ACVR2A and the complex of ACVRL1 + BMPR2 (relation type not given).
- BMP10 is linked to the complex of ACVRL1 + ACVR2A and the complex of ACVRL1 + BMPR2 (relation type not given).
- INHA is linked to ACVR2A and 103255242 [ACVR2B] (relation type not given).
- BMP3 is linked to 103255242 [ACVR2B] (relation type not given).
- BMP15 activates the complex of BMPR2 + BMPR1B.
- 103271195 [CCL3] activates CCR1.
- CCL8 activates CCR5, ACKR4, 103273776 [CCR2] and CCR1.
- CCL14 activates CCR1.
- CXCL13 activates CXCR3 and CXCR5.
- 103269764 [CXCL12]/103277206 [CXCL12] activates CXCR4 and ACKR3.
- CXCL16 activates CXCR6.
- TSLP activates IL7R.
- CLCF1 activates the complex of CNTFR + LIFR + IL6ST.
- CNTF activates the complex of CNTFR + LIFR + IL6ST.
- CTF1 activates the complex of LIFR + IL6ST.
- LIF activates the complex of LIFR + IL6ST.
- 103253432 [IL36A] activates the complex of IL1RAP + IL36R.
- 103275074 [IL36G] activates the complex of IL1RAP + IL36R.
- IL38 activates the complex of IL1RAP + IL36R.
- IL37 activates the complex of IL18RAP + IL18R1.
- IL18 activates the complex of IL18RAP + IL18R1.
- EDA activates 103250631 [EDAR]/103257695 [EDAR].
- EDA activates EDA2R.
- NGF activates NGFR.
- GDF10 is linked to the complex of ACVR1B + ACVR2A (relation type not given).
- GDF11 is linked to the complex of TGFBR1 + ACVR2A, the complex of TGFBR1 + 103255242 [ACVR2B], the complex of ACVR1B + ACVR2A and the complex of ACVR1B + 103255242 [ACVR2B] (relation type not given).
- CCL16 activates CCR1.
- 103271198 [CCL15_23] activates CCR1.
- 103271198 [CCL15_23] activates CCR3.
- 103250341 [CCL13] activates CCR1, CCR3, ACKR4 and 103273776 [CCR2].
- IL5 activates the complex of IL5RA + CSF2RB.
- CSF2 activates CSF2RB.
- IL4 activates IL4R, the complex of IL13RA1 + IL4R and the complex of IL4R + IL13RA2.
- OSM activates the complex of LIFR + IL6ST.
- OSM activates the complex of 103268934 [OSMR] + IL6ST.
- IL17A activates the complex of IL17RA + IL17RC.
- 103260402 [IL33]/103259511 [IL33] activates the complex of 103260525 [IL1RL1]/103260526 [IL1RL1] + IL1RAP.
- TNFSF11 activates TNFRSF11B and TNFRSF11A.
- 103264657 [TNFSF12] activates TNFRSF12A.
- CD70 activates CD27.
- TNFSF8 activates TNFRSF8.
- INHBA is linked to the complex of ACVR1B + ACVR2A and the complex of ACVR1B + 103255242 [ACVR2B] (relation type not given).
- INHBB is linked to the complex of ACVR1B + ACVR2A, the complex of ACVR1B + 103255242 [ACVR2B], the complex of ACVR1C + ACVR2A and the complex of ACVR1C + 103255242 [ACVR2B] (relation type not given).
- 103269905 [GDF3] is linked to the complex of ACVR1B + ACVR2A, the complex of ACVR1B + 103255242 [ACVR2B], the complex of ACVR1C + ACVR2A and the complex of ACVR1C + 103255242 [ACVR2B] (relation type not given).
- NODAL is linked to the complex of ACVR1B + ACVR2A, the complex of ACVR1B + 103255242 [ACVR2B], the complex of ACVR1C + ACVR2A and the complex of ACVR1C + 103255242 [ACVR2B] (relation type not given).
- MSTN activates the complex of TGFBR1 + 103255242 [ACVR2B] and the complex of ACVR1B + 103255242 [ACVR2B].
- BMP5 activates the complex of ACVR2A + ACVR1, the complex of ACVR1 + 103255242 [ACVR2B], the complex of BMPR2 + ACVR1, the complex of BMPR1A + ACVR2A, the complex of BMPR1A + 103255242 [ACVR2B], the complex of BMPR1A + BMPR2, the complex of BMPR1B + ACVR2A, the complex of BMPR1B + 103255242 [ACVR2B] and the complex of BMPR2 + BMPR1B.
- BMP6 activates the complex of ACVR2A + ACVR1, the complex of ACVR1 + 103255242 [ACVR2B], the complex of BMPR2 + ACVR1, the complex of BMPR1A + ACVR2A, the complex of BMPR1A + 103255242 [ACVR2B], the complex of BMPR1A + BMPR2, the complex of BMPR1B + ACVR2A, the complex of BMPR1B + 103255242 [ACVR2B] and the complex of BMPR2 + BMPR1B.
- BMP7 activates the complex of ACVR2A + ACVR1, the complex of ACVR1 + 103255242 [ACVR2B], the complex of BMPR2 + ACVR1, the complex of BMPR1A + ACVR2A, the complex of BMPR1A + 103255242 [ACVR2B], the complex of BMPR1A + BMPR2, the complex of BMPR1B + ACVR2A, the complex of BMPR1B + 103255242 [ACVR2B] and the complex of BMPR2 + BMPR1B.
- 103256523 [BMP8] activates the complex of ACVR2A + ACVR1, the complex of ACVR1 + 103255242 [ACVR2B], the complex of BMPR2 + ACVR1, the complex of BMPR1A + ACVR2A, the complex of BMPR1A + 103255242 [ACVR2B], the complex of BMPR1A + BMPR2, the complex of BMPR1B + ACVR2A, the complex of BMPR1B + 103255242 [ACVR2B] and the complex of BMPR2 + BMPR1B.
- 103264824 [CCL2] activates 103273776 [CCR2].
- CCL11 activates CCR3.
- CCL24 activates CCR3.
- 103261948 [XCL] activates XCR1.
- IL13 activates the complex of IL13RA1 + IL4R, the complex of IL4R + IL13RA2, IL13RA1 and IL13RA2.
- IL10 activates the complex of IL10RB + IL10RA.
- IL19 activates the complex of IL20RA + IL20RB.
- IL17F activates the complex of IL17RA + IL17RC.
- IL17B activates IL17RB.
- IL17C activates IL17RE.
- CD40LG activates CD40.
- TNFSF9 activates TNFRSF9.
- TNFSF4 activates TNFRSF4.
- TNFSF18 activates TNFRSF18.
- GDF9 is linked to the complex of ACVR1B + BMPR2 (relation type not given).
- CCL27/103273340 [CCL27] activates 103273776 [CCR2], CCR3 and CCR10.
- CCL28 activates CCR3 and CCR10.
- CCL20 activates CCR6.
- CX3CL1 activates CX3CR1.
- EPO activates EPOR.
- GH1 activates GHR.
- PRL activates PRLR.
- THPO activates MPL.
- IL20 activates the complex of IL20RA + IL20RB and the complex of IL22RA1 + IL20RB.
- IL24 activates the complex of IL20RA + IL20RB and the complex of IL22RA1 + IL20RB.
- IL22 activates the complex of IL10RB + IL22RA1.
- IL25 activates the complex of IL17RB + IL17RA.
- TNFSF13 activates TNFRSF17 and TNFRSF13B.
- TNFSF13B activates TNFRSF17, TNFRSF13B and TNFRSF13C.
- CSF3 activates CSF3R/103254218 [CSF3R].
- 103250581 [LEP]/103271164 [LEP]/103253417 [LEP] activates 103274260 [LEPR].
- 103259924 [IFNL2_3]/103259930 [IFNL2_3] activates the complex of IL10RB + IFNLR1.
- IL34 activates CSF1R.
- CSF1 activates CSF1R.

[Genes]
- CCL1 (103250342): C-C motif chemokine 1 [K05514]
- CCL25 (103252218): C-C motif chemokine 25 [K13072]
- CCL19 (103273331): C-C motif chemokine 19 [K05512]
- CCL21 (103273322): C-C motif chemokine 21 [K16062]
- 103271195: C-C motif chemokine 3 [K05408]
- 103254389: C-C motif chemokine 4 [K12964]
- CCL17 (103270524): C-C motif chemokine 17 [K21083]
- CCL22 (103270525): C-C motif chemokine 22 [K21095]
- CCL5 (103265808): C-C motif chemokine 5 [K12499]
- CCL8 (110594717): C-C motif chemokine 8 [K16596]
- CCL14 (103271196): C-C motif chemokine 14 [K21092]
- CCL16 (103265814): C-C motif chemokine 16 [K21093]
- 103271198: C-C motif chemokine 15-like [K05511]
- 103250341: C-C motif chemokine 13 [K16595]
- 103264824: C-C motif chemokine 2 [K14624]
- CCL11 (103250338): eotaxin [K16597]
- CCL24 (103264919): C-C motif chemokine 24 [K21097]
- CCL27 (103273368): C-C motif chemokine 27 [K16598]
- 103273340: uncharacterized protein LOC103273340 isoform X1 [K16598]
- CCL28 (103272121): C-C motif chemokine 28 [K05513]
- CCL20 (103276792): C-C motif chemokine 20 isoform X1 [K14625]
- CXCL1 (103261912): growth-regulated alpha protein [K05505]
- 103254744: C-X-C motif chemokine 6-like [K05506]
- 103266387: interleukin 8 [K10030]
- CXCL8 (103259317): interleukin-8 [K10030]
- PPBP (103261932): platelet basic protein [K10029]
- 103261922: platelet factor 4-like [K05407]
- CXCL9 (103271588): C-X-C motif chemokine 9 [K05416]
- CXCL10 (103271589): C-X-C motif chemokine 10 [K12671]
- 103271590: C-X-C motif chemokine 11 [K12672]
- 103254943: C-X-C motif chemokine 11-like [K12672]
- CXCL13 (103270531): C-X-C motif chemokine 13 [K10032]
- 103269764: C-X-C motif chemokine 12 [K10031]
- 103277206: C-X-C motif chemokine 12 [K10031]
- CXCL16 (103276559): C-X-C motif chemokine 16 [K10035]
- CXCL14 (103269205): C-X-C motif chemokine 14 [K10033]
- CXCL17 (103264724): C-X-C motif chemokine 17 [K22627]
- 103261948: lymphotactin-like [K05507]
- CX3CL1 (103270507): fractalkine isoform X2 [K05508]
- IL2 (103270878): interleukin-2 [K05429]
- IL4 (103259257): interleukin-4 isoform X1 [K05430]
- IL7 (103273840): interleukin-7 isoform X1 [K05431]
- IL9 (103269203): interleukin-9 [K05432]
- IL15 (103271555): interleukin-15 isoform X1 [K05433]
- IL21 (103270877): interleukin-21 [K05434]
- TSLP (103264716): thymic stromal lymphopoietin [K05436]
- IL5 (103259255): interleukin-5 isoform X1 [K05428]
- CSF2 (103270135): granulocyte-macrophage colony-stimulating factor [K05427]
- IL13 (103259256): interleukin-13 [K05435]
- EPO (103255366): erythropoietin [K05437]
- GH1 (103250786): somatotropin [K05438]
- PRL (103274641): prolactin [K05439]
- THPO (103265077): thrombopoietin isoform X1 [K06854]
- CSF3 (103271792): granulocyte colony-stimulating factor isoform X1 [K05423]
- 103250581: leptin [K05424]
- 103271164: leptin [K05424]
- 103253417: leptin [K05424]
- IL6 (103268608): interleukin-6 [K05405]
- IL11 (103268541): interleukin-11 [K05417]
- IL12A (103258245): interleukin-12 subunit alpha isoform X1 [K05406]
- IL12B (103265030): interleukin-12 subunit beta isoform X1 [K05425]
- IL23A (103272705): interleukin-23 subunit alpha [K05426]
- IL27 (103252096): interleukin-27 subunit alpha [K22629]
- IL31 (103262128): interleukin-31 [K22631]
- CLCF1 (103250204): cardiotrophin-like cytokine factor 1 [K05421]
- CNTF (103269918): ciliary neurotrophic factor [K05420]
- CTF1 (103264402): cardiotrophin-1 [K24382]
- LIF (103258506): leukemia inhibitory factor [K05419]
- OSM (103258532): oncostatin-M [K05418]
- IL10 (103257993): interleukin-10 [K05443]
- IL19 (103257992): interleukin-19 [K05444]
- IL20 (103257991): interleukin-20 isoform X1 [K22667]
- IL24 (103258002): interleukin-24 [K22668]
- IL22 (103269018): interleukin-22 [K05445]
- 103259924: interferon lambda-3-like [K22669]
- 103259930: interferon lambda-1 [K22669]
- 103260907: interferon alpha [K05414]
- 103260908: interferon alpha [K05414]
- 103260910: interferon alpha [K05414]
- 103274154: interferon alpha [K05414]
- 103274155: interferon alpha [K05414]
- 103274156: interferon alpha [K05414]
- 103274157: interferon alpha [K05414]
- 103274161: interferon alpha [K05414]
- 103274163: interferon alpha [K05414]
- 103274165: interferon alpha [K05414]
- 103274168: interferon alpha [K05414]
- IFNB1 (103260915): interferon beta [K05415]
- IFNW1 (103260909): interferon omega-1 [K05440]
- 103260911: interferon omega [K05440]
- 103274164: interferon omega [K05440]
- IFNK (103249320): interferon kappa [K05441]
- IFNE (103255404): interferon epsilon [K05442]
- IFNG (103269019): interferon gamma [K04687]
- IL1A (103259439): interleukin-1 alpha [K04383]
- IL1B (103259440): interleukin-1 beta [K04519]
- IL1RN (103251198): interleukin-1 receptor antagonist protein isoform X1 [K05481]
- 103261930: interleukin-1 receptor antagonist protein-like [K05481]
- IL36RN (103251226): interleukin-36 receptor antagonist protein [K05483]
- 103253432: interleukin-36 alpha-like [K05484]
- 103275074: interleukin-36 gamma-like [K05487]
- IL38 (103251215): interleukin-1 family member 10 [K05488]
- IL37 (103259448): interleukin-37 isoform X1 [K05485]
- IL18 (103268016): interleukin-18 isoform X1 [K05482]
- 103260402: interleukin-33-like [K12967]
- 103259511: interleukin-33-like [K12967]
- IL17A (103254505): interleukin-17A [K05489]
- IL17F (103254506): interleukin-17F [K05494]
- IL17B (103266758): LOW QUALITY PROTEIN: interleukin-17B [K05490]
- IL17C (103277353): interleukin-17C [K05491]
- IL17D (103270483): interleukin-17D [K05492]
- IL25 (103270266): interleukin-25 [K05493]
- IL34 (103265658): interleukin-34 isoform X1 [K22633]
- CSF1 (103269079): macrophage colony-stimulating factor 1 [K05453]
- TNF (103270149): tumor necrosis factor [K03156]
- LTA (103270148): lymphotoxin-alpha [K05468]
- LTB (103270150): lymphotoxin-beta isoform X1 [K03157]
- TNFSF14 (103263108): tumor necrosis factor ligand superfamily member 14 [K05477]
- FASLG (103273211): tumor necrosis factor ligand superfamily member 6 isoform X1 [K04389]
- TNFSF15 (103258317): tumor necrosis factor ligand superfamily member 15 [K05478]
- EDA (103261201): ectodysplasin-A [K05480]
- NGF (103259230): beta-nerve growth factor [K02582]
- TNFSF11 (103264833): tumor necrosis factor ligand superfamily member 11 [K05473]
- 103264657: tumor necrosis factor ligand superfamily member 12 [K05474]
- CD70 (103257549): CD70 antigen [K05470]
- TNFSF8 (103258316): tumor necrosis factor ligand superfamily member 8 [K05471]
- CD40LG (103272733): CD40 ligand isoform X1 [K03161]
- TNFSF9 (103257547): tumor necrosis factor ligand superfamily member 9 [K05472]
- TNFSF4 (103258432): tumor necrosis factor ligand superfamily member 4 [K05469]
- TNFSF18 (103258780): tumor necrosis factor ligand superfamily member 18 [K05479]
- TNFSF13 (103264626): tumor necrosis factor ligand superfamily member 13 isoform X1 [K05475]
- TNFSF13B (103264867): tumor necrosis factor ligand superfamily member 13B isoform X2 [K05476]
- TGFB1 (103254633): transforming growth factor beta-1 [K13375]
- TGFB2 (103254860): transforming growth factor beta-2 isoform X1 [K13376]
- TGFB3 (103260508): transforming growth factor beta-3 [K13377]
- GDF2 (103261521): growth/differentiation factor 2 [K05503]
- BMP10 (103252394): bone morphogenetic protein 10 [K22670]
- INHA (103261262): inhibin alpha chain [K05500]
- BMP3 (103272886): bone morphogenetic protein 3 [K05496]
- GDF10 (103261522): growth/differentiation factor 10 [K22674]
- GDF11 (103266420): growth/differentiation factor 11 [K22679]
- MSTN (103268172): growth/differentiation factor 8 [K05497]
- INHBA (103267168): inhibin beta A chain [K04667]
- INHBB (103250193): inhibin beta B chain [K22687]
- 103269905: growth/differentiation factor 3-like [K22672]
- NODAL (103260212): nodal homolog [K04666]
- GDF9 (103259261): growth/differentiation factor 9 isoform X1 [K22673]
- INHBC (103263158): inhibin beta C chain [K22688]
- INHBE (103263159): inhibin beta E chain [K22689]
- BMP2 (103269536): bone morphogenetic protein 2 [K21283]
- BMP4 (103251761): bone morphogenetic protein 4 isoform X2 [K04662]
- GDF5 (103257778): growth/differentiation factor 5 [K04664]
- GDF6 (103258553): growth/differentiation factor 6 [K20012]
- BMP15 (103258241): bone morphogenetic protein 15 [K05498]
- BMP5 (103274367): bone morphogenetic protein 5 isoform X1 [K04663]
- BMP6 (103270074): bone morphogenetic protein 6 [K16620]
- BMP7 (103256564): bone morphogenetic protein 7 [K16621]
- 103256523: bone morphogenetic protein 8B-like [K16622]
- CCR8 (103275542): C-C chemokine receptor type 8 [K04183]
- CCR9 (103273926): C-C chemokine receptor type 9 isoform X1 [K04184]
- ACKR4 (103253322): atypical chemokine receptor 4 [K04186]
- CCR7 (103258096): C-C chemokine receptor type 7 isoform X1 [K04182]
- CCR4 (103272675): C-C chemokine receptor type 4 [K04179]
- CCR5 (103273777): C-C chemokine receptor type 5 [K04180]
- CCR3 (103273775): C-C chemokine receptor type 3 [K04178]
- 103273776: C-C chemokine receptor type 2 [K04177]
- CCR1 (103265359): C-C chemokine receptor type 1 [K04176]
- CCR10 (110596556): C-C chemokine receptor type 10 [K04185]
- CCR6 (103271384): C-C chemokine receptor type 6 [K04181]
- CXCR1 (103276290): C-X-C chemokine receptor type 1 [K04175]
- 103276381: C-X-C chemokine receptor type 2-like [K05050]
- 103276389: C-X-C chemokine receptor type 2-like [K05050]
- CXCR3 (103273482): LOW QUALITY PROTEIN: C-X-C chemokine receptor type 3 [K04188]
- CXCR5 (103272049): C-X-C chemokine receptor type 5 [K04190]
- CXCR4 (103273984): C-X-C chemokine receptor type 4 isoform X2 [K04189]
- ACKR3 (103256789): atypical chemokine receptor 3 [K04304]
- CXCR6 (103273924): C-X-C chemokine receptor type 6 [K04191]
- XCR1 (103273923): chemokine XC receptor 1 [K04193]
- CX3CR1 (103275543): CX3C chemokine receptor 1 [K04192]
- IL2RA (103272187): interleukin-2 receptor subunit alpha [K05068]
- IL2RB (103258838): interleukin-2 receptor subunit beta [K05069]
- IL2RG (103250262): cytokine receptor common subunit gamma isoform X1 [K05070]
- IL4R (103269365): interleukin-4 receptor subunit alpha [K05071]
- IL7R (103255407): interleukin-7 receptor subunit alpha [K05072]
- 103267225: LOW QUALITY PROTEIN: interleukin-9 receptor-like [K05073]
- IL15RA (103257718): interleukin-15 receptor subunit alpha [K05074]
- IL21R (103258572): interleukin-21 receptor [K05075]
- CSF2RB (103258626): cytokine receptor common subunit beta [K04738]
- IL5RA (103277057): interleukin-5 receptor subunit alpha [K05067]
- IL13RA1 (103260297): interleukin-13 receptor subunit alpha-1 [K05076]
- IL13RA2 (103265331): interleukin-13 receptor subunit alpha-2 [K05077]
- EPOR (103255290): erythropoietin receptor [K05079]
- GHR (103254706): growth hormone receptor [K05080]
- PRLR (103264978): prolactin receptor isoform X1 [K05081]
- MPL (103260445): LOW QUALITY PROTEIN: thrombopoietin receptor [K05082]
- CSF3R (103262364): LOW QUALITY PROTEIN: granulocyte colony-stimulating factor receptor [K05061]
- 103254218: granulocyte colony-stimulating factor receptor-like [K05061]
- 103274260: leptin receptor [K05062]
- IL6R (103249543): interleukin-6 receptor subunit alpha [K05055]
- IL6ST (103258794): interleukin-6 receptor subunit beta [K05060]
- IL11RA (103273360): interleukin-11 receptor subunit alpha [K05056]
- IL12RB1 (103251617): interleukin-12 receptor subunit beta-1 [K05063]
- IL12RB2 (103256593): interleukin-12 receptor subunit beta-2 [K05064]
- IL23R (103256615): interleukin-23 receptor [K05065]
- IL27RA (103269306): LOW QUALITY PROTEIN: interleukin-27 receptor subunit alpha [K19598]
- IL31RA (103268243): LOW QUALITY PROTEIN: interleukin-31 receptor subunit alpha [K22630]
- CNTFR (103273409): ciliary neurotrophic factor receptor subunit alpha [K05059]
- LIFR (103272662): leukemia inhibitory factor receptor [K05058]
- 103268934: oncostatin-M-specific receptor subunit beta-like [K05057]
- IL10RA (103255683): interleukin-10 receptor subunit alpha [K05134]
- IL10RB (103269358): LOW QUALITY PROTEIN: interleukin-10 receptor subunit beta [K05135]
- IL20RA (103256034): interleukin-20 receptor subunit alpha [K05136]
- IL20RB (103255034): interleukin-20 receptor subunit beta [K05137]
- IL22RA1 (103264488): interleukin-22 receptor subunit alpha-1 [K05138]
- IFNLR1 (103264500): interferon lambda receptor 1 [K05140]
- IFNAR1 (103269359): interferon alpha/beta receptor 1 [K05130]
- 103269362: interferon alpha/beta receptor 2 [K05131]
- IFNGR1 (103256032): interferon gamma receptor 1 [K05132]
- IFNGR2 (103269363): interferon gamma receptor 2 [K05133]
- IL1R1 (103260528): interleukin-1 receptor type 1 [K04386]
- IL1RAP (103270923): interleukin-1 receptor accessory protein isoform X1 [K04723]
- IL1R2 (103259326): interleukin-1 receptor type 2 [K04387]
- IL36R (103260527): interleukin-1 receptor-like 2 [K05172]
- IL18R1 (103267175): interleukin-18 receptor 1 [K05173]
- IL18RAP (103267176): LOW QUALITY PROTEIN: interleukin-18 receptor accessory protein [K05174]
- 103260525: interleukin-1 receptor-like 1 [K05171]
- 103260526: interleukin-1 receptor-like 1 [K05171]
- IL17RA (103250387): interleukin-17 receptor A [K05164]
- IL17RC (103267136): interleukin-17 receptor C [K05166]
- IL17RB (103257201): interleukin-17 receptor B isoform X2 [K05165]
- IL17RE (103267135): interleukin-17 receptor E [K05168]
- CD4 (103252157): T-cell surface glycoprotein CD4 [K06454]
- CSF1R (103263368): macrophage colony-stimulating factor 1 receptor [K05090; EC 2.7.10.1]
- TNFRSF1A (103250566): tumor necrosis factor receptor superfamily member 1A [K03158]
- TNFRSF1B (103276043): tumor necrosis factor receptor superfamily member 1B [K05141]
- LTBR (103271633): tumor necrosis factor receptor superfamily member 3 [K03159]
- TNFRSF14 (103267574): tumor necrosis factor receptor superfamily member 14 [K05152]
- TNFRSF6B (103277316): LOW QUALITY PROTEIN: tumor necrosis factor receptor superfamily member 6B [K05143]
- FAS (103273943): tumor necrosis factor receptor superfamily member 6 [K04390]
- TNFRSF25 (103250874): tumor necrosis factor receptor superfamily member 25 isoform X1 [K05160]
- TNFRSF21 (103260813): tumor necrosis factor receptor superfamily member 21 [K05157]
- 103250631: tumor necrosis factor receptor superfamily member EDAR-like [K05162]
- 103257695: tumor necrosis factor receptor superfamily member EDAR-like [K05162]
- EDA2R (103256827): tumor necrosis factor receptor superfamily member 27 isoform X2 [K05163]
- NGFR (103266350): tumor necrosis factor receptor superfamily member 16 [K02583]
- TNFRSF11B (103275806): tumor necrosis factor receptor superfamily member 11B [K05148]
- TNFRSF11A (103276223): tumor necrosis factor receptor superfamily member 11A [K05147]
- TNFRSF12A (103252044): tumor necrosis factor receptor superfamily member 12A [K05149]
- CD27 (103275883): CD27 antigen [K05144]
- TNFRSF8 (103276036): tumor necrosis factor receptor superfamily member 8 [K05145]
- CD40 (103260263): tumor necrosis factor receptor superfamily member 5 isoform X2 [K03160]
- TNFRSF9 (103260861): tumor necrosis factor receptor superfamily member 9 [K05146]
- TNFRSF4 (103251481): tumor necrosis factor receptor superfamily member 4 [K05142]
- TNFRSF18 (103251482): tumor necrosis factor receptor superfamily member 18 [K05154]
- TNFRSF17 (103268648): tumor necrosis factor receptor superfamily member 17 [K05153]
- TNFRSF13B (103274553): tumor necrosis factor receptor superfamily member 13B [K05150]
- TNFRSF13C (103264355): LOW QUALITY PROTEIN: tumor necrosis factor receptor superfamily member 13C [K05151]
- TNFRSF19 (103262395): tumor necrosis factor receptor superfamily member 19 [K05155]
- RELT (103277186): LOW QUALITY PROTEIN: tumor necrosis factor receptor superfamily member 19L [K05156]
- RELL2 (103269884): RELT-like protein 2 isoform X1 [K26541]
- RELL1 (103270300): RELT-like protein 1 [K26541]
- TGFBR1 (103253382): TGF-beta receptor type-1 [K04674; EC 2.7.11.30]
- TGFBR2 (103261716): TGF-beta receptor type-2 [K04388; EC 2.7.11.30]
- ACVRL1 (103268400): serine/threonine-protein kinase receptor R3 isoform X1 [K13594; EC 2.7.11.30]
- ACVR2A (103262246): activin receptor type-2A isoform X2 [K04670; EC 2.7.11.30]
- BMPR2 (103267609): bone morphogenetic protein receptor type-2 [K04671; EC 2.7.11.30]
- 103255242: activin receptor type-2B [K13596; EC 2.7.11.30]
- ACVR1B (103268415): activin receptor type-1B isoform X1 [K13567; EC 2.7.11.30]
- ACVR1C (103254950): activin receptor type-1C isoform X1 [K13568; EC 2.7.11.30]
- ACVR1 (103258492): activin receptor type-1 isoform X1 [K04675; EC 2.7.11.30]
- AMHR2 (103255478): anti-Muellerian hormone type-2 receptor isoform X1 [K04672; EC 2.7.11.30]
- BMPR1A (103262487): bone morphogenetic protein receptor type-1A [K04673; EC 2.7.11.30]
- BMPR1B (103256175): bone morphogenetic protein receptor type-1B [K13578; EC 2.7.11.30]

Name of this pathway: Cytokine-cytokine receptor interaction - Carlito syrichta (Philippine tarsier)
KEGG pathway csyr04060
Class: Environmental Information Processing > Signaling molecules and interaction

Cytokines are soluble extracellular proteins or glycoproteins that are crucial intercellular regulators and mobilizers of cells engaged in innate as well as adaptive inflammatory host defenses, cell growth, differentiation, cell death, angiogenesis, and development and repair processes aimed at the restoration of homeostasis. Cytokines are released by various cells in the body, usually in response to an activating stimulus, and they induce responses through binding to specific receptors on the cell surface of target cells. Cytokines can be grouped by structure into different families and their receptors can likewise be grouped.
